MapMan bin: DNA damage response > nucleotide excision repair (NER) > global genome nucleotide excision repair (GG-NER) > DNA repair protein (XPC)
Species: Beta vulgaris
Database: MapMan bin assignment (PLAZA 5.0)
Identifier: 14.6.1.2
Parent bin: DNA damage response > nucleotide excision repair (NER) > global genome nucleotide excision repair (GG-NER)

Genes assigned to this bin (1):
- EL10Ac6g15274
